# Vesicle trafficking > post-Golgi trafficking > clathrin coated vesicle (CCV) machinery > AP-3 cargo adaptor complex

Organism: Amborella trichopoda
Source: MapMan bin assignment (PLAZA 5.0)

Vesicle trafficking > post-Golgi trafficking > clathrin coated vesicle (CCV) machinery > AP-3 cargo adaptor complex > large subunit delta (AP3D) (1):
- ATR1125G015

Vesicle trafficking > post-Golgi trafficking > clathrin coated vesicle (CCV) machinery > AP-3 cargo adaptor complex > large subunit beta (AP3B) (1):
- ATR0559G310

Vesicle trafficking > post-Golgi trafficking > clathrin coated vesicle (CCV) machinery > AP-3 cargo adaptor complex > medium subunit mu (AP3M) (1):
ATR0693G373

Vesicle trafficking > post-Golgi trafficking > clathrin coated vesicle (CCV) machinery > AP-3 cargo adaptor complex > small subunit sigma (AP3S) (1):
ATR0733G017

Identifier: 22.3.1.4
Parent bin: Vesicle trafficking > post-Golgi trafficking > clathrin coated vesicle (CCV) machinery
Child terms with annotated genes: Vesicle trafficking > post-Golgi trafficking > clathrin coated vesicle (CCV) machinery > AP-3 cargo adaptor complex > large subunit delta (AP3D) (1); Vesicle trafficking > post-Golgi trafficking > clathrin coated vesicle (CCV) machinery > AP-3 cargo adaptor complex > large subunit beta (AP3B) (1); Vesicle trafficking > post-Golgi trafficking > clathrin coated vesicle (CCV) machinery > AP-3 cargo adaptor complex > medium subunit mu (AP3M) (1); Vesicle trafficking > post-Golgi trafficking > clathrin coated vesicle (CCV) machinery > AP-3 cargo adaptor complex > small subunit sigma (AP3S) (1)
